# Cytoskeleton organisation > actin and tubulin folding > Prefoldin co-chaperone complex > component PFD4

Organism: Manihot esculenta
Source: MapMan bin assignment (MapMan store resource 540)

Genes assigned to this bin (2):
- LOC110619972 (probable prefoldin subunit 4)
- LOC110622081 (probable prefoldin subunit 4)

Identifier: 20.3.2.4
Parent bin: Cytoskeleton organisation > actin and tubulin folding > Prefoldin co-chaperone complex
